Lanosterol biosynthesis in Anas platyrhynchos

Class: Terpene metabolism. Proteins placed by automatic annotation (unreviewed entries).

Sub-pathway: lanosterol from farnesyl diphosphate
Step 1 of 3: squalene synthase (EC 2.5.1.21). Genes: Anapl_13340 (R0JD78)
  2 (2E,6E)-farnesyl diphosphate + NADH + H(+) = squalene + 2 diphosphate + NAD(+) [RHEA:32299]
  2 (2E,6E)-farnesyl diphosphate + NADPH + H(+) = squalene + 2 diphosphate + NADP(+) [RHEA:32295]
  presqualene diphosphate + NADPH + H(+) = squalene + diphosphate + NADP(+) [RHEA:22232]
  presqualene diphosphate + NADH + H(+) = squalene + diphosphate + NAD(+) [RHEA:22228]
  2 (2E,6E)-farnesyl diphosphate = presqualene diphosphate + diphosphate [RHEA:22672]
Step 2 of 3: squalene monooxygenase (EC 1.14.14.17). Genes: Anapl_09364 (R0L9F2)
  squalene + reduced [NADPH--hemoprotein reductase] + O2 = (S)-2,3-epoxysqualene + oxidized [NADPH--hemoprotein reductase] + H2O + H(+) [RHEA:25282]
